EMBL GEMs Chitinibacter tainanensis DSM 15459: Cell Envelope Biosynthesis
Organism: Chitinibacter tainanensis DSM 15459
123 reactions and 38 genes.
The model file names no subsystems; reactions are grouped by the subsystem or pathway that their identifiers have in BiGG, VMH, KEGG or MetaCyc, so a group may be only a fragment of its pathway.

1. 3-oxoacyl-[acyl-carrier-protein] reductase (n-C4:0), EC 1.1.1.100
   Acetoacetyl-ACP + H+ + Nicotinamide adenine dinucleotide phosphate - reduced ⇌ (3R)-3-Hydroxyacyl-[acyl-carrier protein] + Nicotinamide adenine dinucleotide phosphate  (cytosol)
   Genes: WP_028449324.1 or WP_028449817.1

2. 3-hydroxyacyl-[acyl-carrier-protein] dehydratase (n-C4:0), EC 4.2.1.58
   (3R)-3-Hydroxyacyl-[acyl-carrier protein] → But-2-enoyl-[acyl-carrier protein] + H2O  (cytosol)
   Genes: WP_028448945.1

3. Enoyl-[acyl-carrier-protein] reductase (NADH) (n-C4:0), EC 2.3.1.-
   But-2-enoyl-[acyl-carrier protein] + H+ + Nicotinamide adenine dinucleotide - reduced → Butyryl-ACP (n-C4:0ACP) + Nicotinamide adenine dinucleotide  (cytosol)
   Genes: WP_028449950.1 or WP_034618964.1

4. 3-oxoacyl-[acyl-carrier-protein] synthase (n-C6:0), EC 2.3.1.86
   Butyryl-ACP (n-C4:0ACP) + H+ + Malonyl-[acyl-carrier protein] → 3-Oxohexanoyl-[acyl-carrier protein] + Acyl carrier protein + CO2  (cytosol)
   Genes: WP_028449819.1

5. 3-oxoacyl-[acyl-carrier-protein] reductase (n-C6:0), EC 2.3.1.86
   3-Oxohexanoyl-[acyl-carrier protein] + H+ + Nicotinamide adenine dinucleotide phosphate - reduced ⇌ (R)-3-Hydroxyhexanoyl-[acyl-carrier protein] + Nicotinamide adenine dinucleotide phosphate  (cytosol)
   Genes: WP_028449324.1 or WP_028449817.1

6. 3-hydroxyacyl-[acyl-carrier-protein] dehydratase (n-C6:0), EC 4.2.1.59
   (R)-3-Hydroxyhexanoyl-[acyl-carrier protein] → H2O + Trans-Hex-2-enoyl-[acyl-carrier protein]  (cytosol)
   Genes: WP_028448945.1

7. Enoyl-[acyl-carrier-protein] reductase (NADH) (n-C6:0), EC 2.3.1.-
   H+ + Nicotinamide adenine dinucleotide - reduced + Trans-Hex-2-enoyl-[acyl-carrier protein] → Hexanoyl-ACP (n-C6:0ACP) + Nicotinamide adenine dinucleotide  (cytosol)
   Genes: WP_028449950.1 or WP_034618964.1

8. 3-oxoacyl-[acyl-carrier-protein] synthase (n-C8:0), EC 2.3.1.86
   H+ + Hexanoyl-ACP (n-C6:0ACP) + Malonyl-[acyl-carrier protein] → 3-Oxooctanoyl-[acyl-carrier protein] + Acyl carrier protein + CO2  (cytosol)
   Genes: WP_028449819.1

9. 3-oxoacyl-[acyl-carrier-protein] reductase (n-C8:0), EC 2.3.1.86
   3-Oxooctanoyl-[acyl-carrier protein] + H+ + Nicotinamide adenine dinucleotide phosphate - reduced ⇌ (R)-3-Hydroxyoctanoyl-[acyl-carrier protein] + Nicotinamide adenine dinucleotide phosphate  (cytosol)
   Genes: WP_028449324.1 or WP_028449817.1

10. 3-hydroxyacyl-[acyl-carrier-protein] dehydratase (n-C8:0), EC 4.2.1.59
   (R)-3-Hydroxyoctanoyl-[acyl-carrier protein] → H2O + Trans-Oct-2-enoyl-[acyl-carrier protein]  (cytosol)
   Genes: WP_028448945.1

11. Enoyl-[acyl-carrier-protein] reductase (NADH) (n-C8:0), EC 2.3.1.-
   H+ + Nicotinamide adenine dinucleotide - reduced + Trans-Oct-2-enoyl-[acyl-carrier protein] → Nicotinamide adenine dinucleotide + Octanoyl-ACP (n-C8:0ACP)  (cytosol)
   Genes: WP_028449950.1 or WP_034618964.1

12. 3-oxoacyl-[acyl-carrier-protein] synthase (n-C10:0), EC 2.3.1.86
   H+ + Malonyl-[acyl-carrier protein] + Octanoyl-ACP (n-C8:0ACP) → 3-Oxodecanoyl-[acyl-carrier protein] + Acyl carrier protein + CO2  (cytosol)
   Genes: WP_028449819.1

13. 3-oxoacyl-[acyl-carrier-protein] reductase (n-C10:0), EC 2.3.1.86
   3-Oxodecanoyl-[acyl-carrier protein] + H+ + Nicotinamide adenine dinucleotide phosphate - reduced ⇌ (R)-3-Hydroxydecanoyl-[acyl-carrier protein] + Nicotinamide adenine dinucleotide phosphate  (cytosol)
   Genes: WP_028449324.1 or WP_028449817.1

14. 3-hydroxyacyl-[acyl-carrier-protein] dehydratase (n-C10:0), EC 4.2.1.59
   (R)-3-Hydroxydecanoyl-[acyl-carrier protein] → H2O + Trans-Dec-2-enoyl-[acyl-carrier protein]  (cytosol)
   Genes: WP_028448945.1

15. Enoyl-[acyl-carrier-protein] reductase (NADH) (n-C10:0), EC 2.3.1.-
   H+ + Nicotinamide adenine dinucleotide - reduced + Trans-Dec-2-enoyl-[acyl-carrier protein] → Decanoyl-ACP (n-C10:0ACP) + Nicotinamide adenine dinucleotide  (cytosol)
   Genes: WP_028449950.1 or WP_034618964.1

16. 3-oxoacyl-[acyl-carrier-protein] synthase (n-C12:0), EC 2.3.1.86
   Decanoyl-ACP (n-C10:0ACP) + H+ + Malonyl-[acyl-carrier protein] → 3-Oxododecanoyl-[acyl-carrier protein] + Acyl carrier protein + CO2  (cytosol)
   Genes: WP_028449819.1

17. 3-oxoacyl-[acyl-carrier-protein] reductase (n-C12:0), EC 2.3.1.86
   3-Oxododecanoyl-[acyl-carrier protein] + H+ + Nicotinamide adenine dinucleotide phosphate - reduced ⇌ (R)-3-Hydroxydodecanoyl-[acyl-carrier protein] + Nicotinamide adenine dinucleotide phosphate  (cytosol)
   Genes: WP_028449324.1 or WP_028449817.1

18. 3-hydroxyacyl-[acyl-carrier-protein] dehydratase (n-C12:0), EC 4.2.1.59
   (R)-3-Hydroxydodecanoyl-[acyl-carrier protein] → H2O + Trans-Dodec-2-enoyl-[acyl-carrier protein]  (cytosol)
   Genes: WP_028448945.1

19. Enoyl-[acyl-carrier-protein] reductase (NADH) (n-C12:0), EC 2.3.1.-
   H+ + Nicotinamide adenine dinucleotide - reduced + Trans-Dodec-2-enoyl-[acyl-carrier protein] → Dodecanoyl-ACP (n-C12:0ACP) + Nicotinamide adenine dinucleotide  (cytosol)
   Genes: WP_028449950.1 or WP_034618964.1

20. 3-oxoacyl-[acyl-carrier-protein] synthase (n-C14:0), EC 2.3.1.86
   Dodecanoyl-ACP (n-C12:0ACP) + H+ + Malonyl-[acyl-carrier protein] → 3-Oxotetradecanoyl-[acyl-carrier protein] + Acyl carrier protein + CO2  (cytosol)
   Genes: WP_028449819.1

21. 3-oxoacyl-[acyl-carrier-protein] reductase (n-C14:0), EC 2.3.1.86
   3-Oxotetradecanoyl-[acyl-carrier protein] + H+ + Nicotinamide adenine dinucleotide phosphate - reduced ⇌ (R)-3-Hydroxytetradecanoyl-[acyl-carrier protein] + Nicotinamide adenine dinucleotide phosphate  (cytosol)
   Genes: WP_028449324.1 or WP_028449817.1

22. 3-hydroxyacyl-[acyl-carrier-protein] dehydratase (n-C14:0), EC 4.2.1.59
   (R)-3-Hydroxytetradecanoyl-[acyl-carrier protein] → H2O + Trans-Tetradec-2-enoyl-[acyl-carrier protein]  (cytosol)
   Genes: WP_028448945.1

23. Enoyl-[acyl-carrier-protein] reductase (NADH) (n-C14:0), EC 2.3.1.-
   H+ + Nicotinamide adenine dinucleotide - reduced + Trans-Tetradec-2-enoyl-[acyl-carrier protein] → Myristoyl-ACP (n-C14:0ACP) + Nicotinamide adenine dinucleotide  (cytosol)
   Genes: WP_028449950.1 or WP_034618964.1

24. 3-oxoacyl-[acyl-carrier-protein] synthase (n-C16:0), EC 2.3.1.86
   H+ + Malonyl-[acyl-carrier protein] + Myristoyl-ACP (n-C14:0ACP) → 3-Oxohexadecanoyl-[acyl-carrier protein] + Acyl carrier protein + CO2  (cytosol)
   Genes: WP_028449819.1

25. 3-oxoacyl-[acyl-carrier-protein] reductase (n-C16:0), EC 2.3.1.86
   3-Oxohexadecanoyl-[acyl-carrier protein] + H+ + Nicotinamide adenine dinucleotide phosphate - reduced ⇌ R-3-hydroxypalmitoyl-[acyl-carrier protein] + Nicotinamide adenine dinucleotide phosphate  (cytosol)
   Genes: WP_028449324.1 or WP_028449817.1

26. 3-hydroxyacyl-[acyl-carrier-protein] dehydratase (n-C16:0), EC 4.2.1.59
   R-3-hydroxypalmitoyl-[acyl-carrier protein] → H2O + Trans-Hexadec-2-enoyl-[acyl-carrier protein]  (cytosol)
   Genes: WP_028448945.1

27. Enoyl-[acyl-carrier-protein] reductase (NADH) (n-C16:0), EC 1.3.1.9
   H+ + Nicotinamide adenine dinucleotide - reduced + Trans-Hexadec-2-enoyl-[acyl-carrier protein] → Nicotinamide adenine dinucleotide + Palmitoyl-ACP (n-C16:0ACP)  (cytosol)
   Genes: WP_028449950.1 or WP_034618964.1

28. 3-oxoacyl-[acyl-carrier-protein] synthase (n-C18:0), EC 2.3.1.41
   H+ + Malonyl-[acyl-carrier protein] + Palmitoyl-ACP (n-C16:0ACP) → 3-Oxooctadecanoyl-[acyl-carrier protein] + Acyl carrier protein + CO2  (cytosol)
   Genes: WP_028449819.1

29. 3-oxoacyl-[acyl-carrier-protein] reductase (n-C18:0), EC 1.1.1.100
   3-Oxooctadecanoyl-[acyl-carrier protein] + H+ + Nicotinamide adenine dinucleotide phosphate - reduced ⇌ (R)-3-Hydroxyoctadecanoyl-[acyl-carrier protein] + Nicotinamide adenine dinucleotide phosphate  (cytosol)
   Genes: WP_028449324.1 or WP_028449817.1

30. 3-hydroxyacyl-[acyl-carrier-protein] dehydratase (n-C18:0), EC 4.2.1.61
   (R)-3-Hydroxyoctadecanoyl-[acyl-carrier protein] → H2O + Trans-octadec-2-enoyl-[acyl-carrier protein]  (cytosol)
   Genes: WP_028448945.1

31. Enoyl-[acyl-carrier-protein] reductase (NADH) (n-C18:0), EC 1.3.1.9
   H+ + Nicotinamide adenine dinucleotide - reduced + Trans-octadec-2-enoyl-[acyl-carrier protein] → Nicotinamide adenine dinucleotide + Octadecanoyl-ACP (n-C18:0ACP)  (cytosol)
   Genes: WP_028449950.1 or WP_034618964.1

32. Enoyl-[acyl-carrier-protein] reductase (NADPH) (n-C18:0), EC 1.3.1.10
   H+ + Nicotinamide adenine dinucleotide phosphate - reduced + Trans-octadec-2-enoyl-[acyl-carrier protein] → Nicotinamide adenine dinucleotide phosphate + Octadecanoyl-ACP (n-C18:0ACP)  (cytosol)
   Genes: WP_028449950.1 or WP_034618964.1

33. Acyl-[acyl-carrier-protein] synthetase (n-C14:0), EC 6.2.1.20
   Acyl carrier protein + ATP + Tetradecanoate (n-C14:0) → AMP + Myristoyl-ACP (n-C14:0ACP) + Diphosphate  (cytosol)
   Genes: WP_028449050.1

34. Fatty-acyl-ACP hydrolase, EC 3.1.2.14
   H2O + Myristoyl-ACP (n-C14:0ACP) → Acyl carrier protein + H+ + Tetradecanoate (n-C14:0)  (cytosol)
   Genes: WP_051258684.1

35. Acyl-[acyl-carrier-protein] synthetase  (n-C14:1), EC 6.2.1.20
   Acyl carrier protein + ATP + Tetradecenoate (n-C14:1) → AMP + Diphosphate + Cis-tetradec-7-enoyl-[acyl-carrier protein] (n-C14:1)  (cytosol)
   Genes: WP_028449050.1

36. 3-oxoacyl-[acyl-carrier-protein] synthase (n-C16:1), EC 2.3.1.41
   H+ + Malonyl-[acyl-carrier protein] + Cis-tetradec-7-enoyl-[acyl-carrier protein] (n-C14:1) → 3-oxo-cis-palm-9-eoyl-[acyl-carrier protein] + Acyl carrier protein + CO2  (cytosol)
   Genes: WP_028449819.1

37. 3-oxoacyl-[acyl-carrier-protein] reductase (n-C16:1), EC 1.1.1.100
   3-oxo-cis-palm-9-eoyl-[acyl-carrier protein] + H+ + Nicotinamide adenine dinucleotide phosphate - reduced → (R)-3-hydroxy-cis-palm-9-eoyl-[acyl-carrier protein] + Nicotinamide adenine dinucleotide phosphate  (cytosol)
   Genes: WP_028449324.1 or WP_028449817.1

38. 3-hydroxyacyl-[acyl-carrier-protein] dehydratase (n-C16:1), EC 4.2.1.61
   (R)-3-hydroxy-cis-palm-9-eoyl-[acyl-carrier protein] → H2O + Trans-3-cis-9-palmitoleoyl-[acyl-carrier protein]  (cytosol)
   Genes: WP_028448945.1

39. Enoyl-[acyl-carrier-protein] reductase (NADH) (n-C16:1), EC 1.3.1.9
   H+ + Nicotinamide adenine dinucleotide - reduced + Trans-3-cis-9-palmitoleoyl-[acyl-carrier protein] → Cis-hexadec-9-enoyl-[acyl-carrier protein] (n-C16:1) + Nicotinamide adenine dinucleotide  (cytosol)
   Genes: WP_028449950.1 or WP_034618964.1

40. 3-oxoacyl-[acyl-carrier-protein] synthase (n-C18:1), EC 2.3.1.179
   H+ + Cis-hexadec-9-enoyl-[acyl-carrier protein] (n-C16:1) + Malonyl-[acyl-carrier protein] → 3-oxo-cis-vacc-11-enoyl-[acyl-carrier protein] + Acyl carrier protein + CO2  (cytosol)
   Genes: WP_028449819.1

41. 3-oxoacyl-[acyl-carrier-protein] reductase (n-C18:1), EC 1.1.1.100
   3-oxo-cis-vacc-11-enoyl-[acyl-carrier protein] + H+ + Nicotinamide adenine dinucleotide phosphate - reduced → (R)-3-hydroxy-cis-vacc-11-enoyl-[acyl-carrier protein] + Nicotinamide adenine dinucleotide phosphate  (cytosol)
   Genes: WP_028449324.1 or WP_028449817.1

42. 3-hydroxyacyl-[acyl-carrier-protein] dehydratase (n-C18:1), EC 4.2.1.61
   (R)-3-hydroxy-cis-vacc-11-enoyl-[acyl-carrier protein] → H2O + Trans-3-cis-11-vacceoyl-[acyl-carrier protein]  (cytosol)
   Genes: WP_028448945.1

43. Enoyl-[acyl-carrier-protein] reductase (NADH) (n-C18:1), EC 1.3.1.9
   H+ + Nicotinamide adenine dinucleotide - reduced + Trans-3-cis-11-vacceoyl-[acyl-carrier protein] → Nicotinamide adenine dinucleotide + Cis-octadec-11-enoyl-[acyl-carrier protein] (n-C18:1)  (cytosol)
   Genes: WP_028449950.1 or WP_034618964.1

44. Enoyl-[acyl-carrier-protein] reductase (NADPH) (n-C18:1), EC 1.3.1.10
   H+ + Nicotinamide adenine dinucleotide phosphate - reduced + Trans-3-cis-11-vacceoyl-[acyl-carrier protein] → Nicotinamide adenine dinucleotide phosphate + Cis-octadec-11-enoyl-[acyl-carrier protein] (n-C18:1)  (cytosol)
   Genes: WP_028449950.1 or WP_034618964.1

45. Acyl-[acyl-carrier-protein] synthetase  (n-C16:0), EC 6.2.1.20
   Acyl carrier protein + ATP + Hexadecanoate (n-C16:0) → AMP + Palmitoyl-ACP (n-C16:0ACP) + Diphosphate  (cytosol)
   Genes: WP_028449050.1

46. Fatty-acyl-ACP hydrolase, EC 3.1.2.14
   H2O + Palmitoyl-ACP (n-C16:0ACP) → Acyl carrier protein + H+ + Hexadecanoate (n-C16:0)  (cytosol)
   Genes: WP_051258684.1

47. Acyl-[acyl-carrier-protein] synthetase  (n-C16:1)
   Acyl carrier protein + ATP + Hexadecenoate (n-C16:1) → AMP + Cis-hexadec-9-enoyl-[acyl-carrier protein] (n-C16:1) + Diphosphate  (cytosol)
   Genes: WP_028449050.1

48. Fatty-acyl-ACP hydrolase, EC 3.1.2.14
   H2O + Cis-hexadec-9-enoyl-[acyl-carrier protein] (n-C16:1) → Acyl carrier protein + H+ + Hexadecenoate (n-C16:1)  (cytosol)
   Genes: WP_051258684.1

49. Acyl-[acyl-carrier-protein] synthetase  (n-C18:1)
   Acyl carrier protein + ATP + Octadecenoate (n-C18:1) → AMP + Cis-octadec-11-enoyl-[acyl-carrier protein] (n-C18:1) + Diphosphate  (cytosol)
   Genes: WP_028449050.1

50. Acyl-[acyl-carrier-protein] synthetase  (n-C18:0), EC 6.2.1.20
   Acyl carrier protein + ATP + Octadecanoate (n-C18:0) → AMP + Octadecanoyl-ACP (n-C18:0ACP) + Diphosphate  (cytosol)
   Genes: WP_028449050.1

51. Acyl-[acyl-carrier-protein] synthetase  (n-C12:0), EC 6.2.1.
   Acyl carrier protein + ATP + Dodecanoate (n-C12:0) → AMP + Dodecanoyl-ACP (n-C12:0ACP) + Diphosphate  (cytosol)
   Genes: WP_028449050.1

52. Fatty-acyl-ACP hydrolase, EC 3.1.2.21
   Dodecanoyl-ACP (n-C12:0ACP) + H2O → Acyl carrier protein + Dodecanoate (n-C12:0) + H+  (cytosol)
   Genes: WP_051258684.1

53. Acyl-[acyl-carrier-protein] synthetase  (n-C10:0), EC 6.2.1.20
   Acyl carrier protein + ATP + Decanoate (n-C10:0) → AMP + Decanoyl-ACP (n-C10:0ACP) + Diphosphate  (cytosol)
   Genes: WP_028449050.1

54. Fatty-acyl-ACP hydrolase, EC 3.1.2.21
   Decanoyl-ACP (n-C10:0ACP) + H2O → Acyl carrier protein + Decanoate (n-C10:0) + H+  (cytosol)
   Genes: WP_051258684.1

55. Acyl-[acyl-carrier-protein] synthetase  (n-C8:0), EC 6.2.1.
   Acyl carrier protein + ATP + Octanoate (n-C8:0) → AMP + Octanoyl-ACP (n-C8:0ACP) + Diphosphate  (cytosol)
   Genes: WP_028449050.1

56. Fatty-acyl-ACP hydrolase, EC 3.1.2.21
   H2O + Octanoyl-ACP (n-C8:0ACP) → Acyl carrier protein + H+ + Octanoate (n-C8:0)  (cytosol)
   Genes: WP_051258684.1

57. Enoyl-[acyl-carrier-protein] reductase (NADPH) (n-C16:1), EC 1.3.1.10
   H+ + Nicotinamide adenine dinucleotide phosphate - reduced + Trans-3-cis-9-palmitoleoyl-[acyl-carrier protein] → Cis-hexadec-9-enoyl-[acyl-carrier protein] (n-C16:1) + Nicotinamide adenine dinucleotide phosphate  (cytosol)
   Genes: WP_028449950.1 or WP_034618964.1

58. Fatty-acyl-ACP hydrolase, EC 3.1.2.14
   H2O + Cis-tetradec-7-enoyl-[acyl-carrier protein] (n-C14:1) → Acyl carrier protein + H+ + Tetradecenoate (n-C14:1)  (cytosol)
   Genes: WP_051258684.1

59. Enoyl-[acyl-carrier-protein] reductase (NADPH) (n-C16:0), EC 1.3.1.10
   H+ + Nicotinamide adenine dinucleotide phosphate - reduced + Trans-Hexadec-2-enoyl-[acyl-carrier protein] → Nicotinamide adenine dinucleotide phosphate + Palmitoyl-ACP (n-C16:0ACP)  (cytosol)
   Genes: WP_028449950.1 or WP_034618964.1

60. Enoyl-[acyl-carrier-protein] reductase (NADPH) (n-C14:0), EC 2.3.1.86
   H+ + Nicotinamide adenine dinucleotide phosphate - reduced + Trans-Tetradec-2-enoyl-[acyl-carrier protein] → Myristoyl-ACP (n-C14:0ACP) + Nicotinamide adenine dinucleotide phosphate  (cytosol)
   Genes: WP_028449950.1 or WP_034618964.1

61. Enoyl-[acyl-carrier-protein] reductase (NADPH) (n-C12:0), EC 2.3.1.86
   H+ + Nicotinamide adenine dinucleotide phosphate - reduced + Trans-Dodec-2-enoyl-[acyl-carrier protein] → Dodecanoyl-ACP (n-C12:0ACP) + Nicotinamide adenine dinucleotide phosphate  (cytosol)
   Genes: WP_028449950.1 or WP_034618964.1

62. Enoyl-[acyl-carrier-protein] reductase (NADPH) (n-C10:0), EC 2.3.1.86
   H+ + Nicotinamide adenine dinucleotide phosphate - reduced + Trans-Dec-2-enoyl-[acyl-carrier protein] → Decanoyl-ACP (n-C10:0ACP) + Nicotinamide adenine dinucleotide phosphate  (cytosol)
   Genes: WP_028449950.1 or WP_034618964.1

63. Trans-2-decenoyl-ACP isomerase
   Trans-Dec-2-enoyl-[acyl-carrier protein] ⇌ Cis-dec-3-enoyl-[acyl-carrier protein] (n-C10:1)  (cytosol)
   Genes: WP_028448945.1

64. 3-oxoacyl-[acyl-carrier-protein] synthase (n-C12:1), EC 2.3.1.41
   Cis-dec-3-enoyl-[acyl-carrier protein] (n-C10:1) + H+ + Malonyl-[acyl-carrier protein] → 3-oxo-cis-dodec-5-enoyl-[acyl-carrier protein] + Acyl carrier protein + CO2  (cytosol)
   Genes: WP_028449819.1

65. 3-oxoacyl-[acyl-carrier-protein] reductase (n-C12:1), EC 1.1.1.100
   3-oxo-cis-dodec-5-enoyl-[acyl-carrier protein] + H+ + Nicotinamide adenine dinucleotide phosphate - reduced → (R)-3-hydroxy-cis-dodec-5-enoyl-[acyl-carrier protein] + Nicotinamide adenine dinucleotide phosphate  (cytosol)
   Genes: WP_028449324.1 or WP_028449817.1

66. 3-hydroxyacyl-[acyl-carrier-protein] dehydratase (n-C12:1), EC 4.2.1.61
   (R)-3-hydroxy-cis-dodec-5-enoyl-[acyl-carrier protein] → H2O + Trans-3-cis-5-dodecenoyl-[acyl-carrier protein]  (cytosol)
   Genes: WP_028448945.1

67. Enoyl-[acyl-carrier-protein] reductase (NADH) (n-C12:1), EC 1.3.1.9
   H+ + Nicotinamide adenine dinucleotide - reduced + Trans-3-cis-5-dodecenoyl-[acyl-carrier protein] → Cis-dodec-5-enoyl-[acyl-carrier protein] (n-C12:1) + Nicotinamide adenine dinucleotide  (cytosol)
   Genes: WP_028449950.1 or WP_034618964.1

68. 3-oxoacyl-[acyl-carrier-protein] synthase (n-C14:1), EC 2.3.1.41
   Cis-dodec-5-enoyl-[acyl-carrier protein] (n-C12:1) + H+ + Malonyl-[acyl-carrier protein] → 3-oxo-cis-myristol-7-eoyl-[acyl-carrier protein] + Acyl carrier protein + CO2  (cytosol)
   Genes: WP_028449819.1

69. 3-oxoacyl-[acyl-carrier-protein] reductase (n-C14:1), EC 1.1.1.100
   3-oxo-cis-myristol-7-eoyl-[acyl-carrier protein] + H+ + Nicotinamide adenine dinucleotide phosphate - reduced → (R)-3-hydroxy-cis-myristol-7-eoyl-[acyl-carrier protein] + Nicotinamide adenine dinucleotide phosphate  (cytosol)
   Genes: WP_028449324.1 or WP_028449817.1

70. 3-hydroxyacyl-[acyl-carrier-protein] dehydratase (n-C14:1), EC 4.2.1.61
   (R)-3-hydroxy-cis-myristol-7-eoyl-[acyl-carrier protein] → H2O + Trans-3-cis-7-myristoleoyl-[acyl-carrier protein]  (cytosol)
   Genes: WP_028448945.1

71. Enoyl-[acyl-carrier-protein] reductase (NADH) (n-C14:1), EC 1.3.1.9
   H+ + Nicotinamide adenine dinucleotide - reduced + Trans-3-cis-7-myristoleoyl-[acyl-carrier protein] → Nicotinamide adenine dinucleotide + Cis-tetradec-7-enoyl-[acyl-carrier protein] (n-C14:1)  (cytosol)
   Genes: WP_028449950.1 or WP_034618964.1

72. Enoyl-[acyl-carrier-protein] reductase (NADPH) (n-C14:1), EC 1.3.1.10
   H+ + Nicotinamide adenine dinucleotide phosphate - reduced + Trans-3-cis-7-myristoleoyl-[acyl-carrier protein] → Nicotinamide adenine dinucleotide phosphate + Cis-tetradec-7-enoyl-[acyl-carrier protein] (n-C14:1)  (cytosol)
   Genes: WP_028449950.1 or WP_034618964.1

73. Enoyl-[acyl-carrier-protein] reductase (NADPH) (n-C12:1), EC 1.3.1.10
   H+ + Nicotinamide adenine dinucleotide phosphate - reduced + Trans-3-cis-5-dodecenoyl-[acyl-carrier protein] → Cis-dodec-5-enoyl-[acyl-carrier protein] (n-C12:1) + Nicotinamide adenine dinucleotide phosphate  (cytosol)
   Genes: WP_028449950.1 or WP_034618964.1

74. Enoyl-[acyl-carrier-protein] reductase (NADPH) (n-C8:0), EC 2.3.1.86
   H+ + Nicotinamide adenine dinucleotide phosphate - reduced + Trans-Oct-2-enoyl-[acyl-carrier protein] → Nicotinamide adenine dinucleotide phosphate + Octanoyl-ACP (n-C8:0ACP)  (cytosol)
   Genes: WP_028449950.1 or WP_034618964.1

75. Enoyl-[acyl-carrier-protein] reductase (NADPH) (n-C6:0), EC 2.3.1.86
   H+ + Nicotinamide adenine dinucleotide phosphate - reduced + Trans-Hex-2-enoyl-[acyl-carrier protein] → Hexanoyl-ACP (n-C6:0ACP) + Nicotinamide adenine dinucleotide phosphate  (cytosol)
   Genes: WP_028449950.1 or WP_034618964.1

76. Enoyl-[acyl-carrier-protein] reductase (NADPH) (n-C4:0), EC 2.3.1.86
   But-2-enoyl-[acyl-carrier protein] + H+ + Nicotinamide adenine dinucleotide phosphate - reduced → Butyryl-ACP (n-C4:0ACP) + Nicotinamide adenine dinucleotide phosphate  (cytosol)
   Genes: WP_028449950.1 or WP_034618964.1

77. D-alanine-D-alanine ligase (reversible), EC 6.3.2.4
   2 D-Alanine + ATP ⇌ ADP + D-Alanyl-D-alanine + H+ + Phosphate  (cytosol)
   Genes: WP_028450231.1

78. UDP-N-acetylmuramoyl-L-alanyl-D-glutamyl-meso-2,6-diaminopimeloyl-D-alanyl-D-alanine synthetase, EC 6.3.2.10
   D-Alanyl-D-alanine + ATP + UDP-N-acetylmuramoyl-L-alanyl-D-gamma-glutamyl-meso-2,6-diaminopimelate → ADP + H+ + Phosphate + UDP-N-acetylmuramoyl-L-alanyl-D-glutamyl-meso-2,6-diaminopimeloyl-D-alanyl-D-alanine  (cytosol)
   Genes: WP_028450237.1

79. Phospho-N-acetylmuramoyl-pentapeptide-transferase (meso-2,6-diaminopimelate), EC 2.7.8.13
   Undecaprenyl phosphate + UDP-N-acetylmuramoyl-L-alanyl-D-glutamyl-meso-2,6-diaminopimeloyl-D-alanyl-D-alanine → Undecaprenyl-diphospho-N-acetylmuramoyl-L-alanyl-D-glutamyl-meso-2,6-diaminopimeloyl-D-alanyl-D-alanine + UMP  (cytosol)
   Genes: WP_028450236.1

80. UDP-N-acetylglucosamine-N-acetylmuramyl-(pentapeptide)pyrophosphoryl-undecaprenol N-acetylglucosamine transferase, EC 2.4.1.227
   UDP-N-acetyl-D-glucosamine + Undecaprenyl-diphospho-N-acetylmuramoyl-L-alanyl-D-glutamyl-meso-2,6-diaminopimeloyl-D-alanyl-D-alanine → H+ + Undecaprenyl-diphospho-N-acetylmuramoyl-(N-acetylglucosamine)-L-ala-D-glu-meso-2,6-diaminopimeloyl-D-ala-D-ala + UDP  (cytosol)
   Genes: WP_028450233.1

81. Fatty-acid-CoA ligase (decanoate transport via vectoral Co-A coupling)
   ATP [cytosol] + Coenzyme A [cytosol] + Decanoate (n-C10:0) [periplasm] + H+ [periplasm] → AMP [cytosol] + Decanoyl-CoA (n-C10:0CoA) [cytosol] + H+ [cytosol] + Diphosphate [cytosol]
   Genes: WP_028449412.1

82. Fatty-acid-CoA ligase (dodecanoate transport via vectoral Co-A coupling)
   ATP [cytosol] + Coenzyme A [cytosol] + Dodecanoate (n-C12:0) [periplasm] + H+ [periplasm] → AMP [cytosol] + Dodecanoyl-CoA (n-C12:0CoA) [cytosol] + H+ [cytosol] + Diphosphate [cytosol]
   Genes: WP_028449412.1

83. Fatty-acid-CoA ligase (tetradecanoate transport via vectoral Co-A coupling)
   ATP [cytosol] + Coenzyme A [cytosol] + H+ [periplasm] + Tetradecanoate (n-C14:0) [periplasm] → AMP [cytosol] + H+ [cytosol] + Diphosphate [cytosol] + Tetradecanoyl-CoA (n-C14:0CoA) [cytosol]
   Genes: WP_028449412.1

84. Fatty-acid-CoA thioesterase (tetradecanoate), EC 3.1.2.2
   H2O + Tetradecanoyl-CoA (n-C14:0CoA) → Coenzyme A + H+ + Tetradecanoate (n-C14:0)  (cytosol)
   Genes: WP_028449634.1

85. Fatty-acid-CoA ligase (tetradecenoate transport via vectoral Co-A coupling)
   ATP [cytosol] + Coenzyme A [cytosol] + H+ [periplasm] + Tetradecenoate (n-C14:1) [periplasm] → AMP [cytosol] + H+ [cytosol] + Diphosphate [cytosol] + Tetradecenoyl-CoA (n-C14:1CoA) [cytosol]
   Genes: WP_028449412.1

86. Fatty-acid-CoA ligase (hexadecanoate transport via vectoral Co-A coupling)
   ATP [cytosol] + Coenzyme A [cytosol] + H+ [periplasm] + Hexadecanoate (n-C16:0) [periplasm] → AMP [cytosol] + H+ [cytosol] + Palmitoyl-CoA (n-C16:0CoA) [cytosol] + Diphosphate [cytosol]
   Genes: WP_028449412.1

87. Fatty-acid-CoA thioesterase (hexadecanoate), EC 3.1.2.22
   H2O + Palmitoyl-CoA (n-C16:0CoA) → Coenzyme A + H+ + Hexadecanoate (n-C16:0)  (cytosol)
   Genes: WP_028449634.1

88. Fatty-acid-CoA ligase (hexadecenoate transport via vectoral Co-A coupling)
   ATP [cytosol] + Coenzyme A [cytosol] + H+ [periplasm] + Hexadecenoate (n-C16:1) [periplasm] → AMP [cytosol] + H+ [cytosol] + Hexadecenoyl-CoA (n-C16:1CoA) [cytosol] + Diphosphate [cytosol]
   Genes: WP_028449412.1

89. Fatty-acid-CoA thioesterase (hexadecenoate)
   H2O + Hexadecenoyl-CoA (n-C16:1CoA) → Coenzyme A + H+ + Hexadecenoate (n-C16:1)  (cytosol)
   Genes: WP_028449634.1

90. Fatty-acid-CoA ligase (octadecanoate transport via vectoral Co-A coupling)
   ATP [cytosol] + Coenzyme A [cytosol] + H+ [periplasm] + Octadecanoate (n-C18:0) [periplasm] → AMP [cytosol] + H+ [cytosol] + Diphosphate [cytosol] + Stearoyl-CoA (n-C18:0CoA) [cytosol]
   Genes: WP_028449412.1

91. Fatty-acid-CoA thioesterase (octadecanoate), EC 3.1.2.2
   H2O + Stearoyl-CoA (n-C18:0CoA) → Coenzyme A + H+ + Octadecanoate (n-C18:0)  (cytosol)

92. Fatty-acid-CoA ligase (octadecenoate transport via vectoral Co-A coupling)
   ATP [cytosol] + Coenzyme A [cytosol] + H+ [periplasm] + Octadecenoate (n-C18:1) [periplasm] → AMP [cytosol] + H+ [cytosol] + Octadecenoyl-CoA (n-C18:1CoA) [cytosol] + Diphosphate [cytosol]
   Genes: WP_028449412.1

93. Fatty-acid-CoA ligase (hexanoate transport via vectoral Co-A coupling)
   ATP [cytosol] + Coenzyme A [cytosol] + H+ [periplasm] + Hexanoate (n-C6:0) [periplasm] → AMP [cytosol] + H+ [cytosol] + Hexanoyl-CoA (n-C6:0CoA) [cytosol] + Diphosphate [cytosol]
   Genes: WP_028449412.1

94. Fatty-acid-CoA ligase (octanoate transport via vectoral Co-A coupling)
   ATP [cytosol] + Coenzyme A [cytosol] + H+ [periplasm] + Octanoate (n-C8:0) [periplasm] → AMP [cytosol] + H+ [cytosol] + Octanoyl-CoA (n-C8:0CoA) [cytosol] + Diphosphate [cytosol]
   Genes: WP_028449412.1

95. Glucosamine-1-phosphate N-acetyltransferase, EC 2.3.1.157
   Acetyl-CoA + D-Glucosamine 1-phosphate → N-Acetyl-D-glucosamine 1-phosphate + Coenzyme A + H+  (cytosol)
   Genes: WP_028448363.1 or WP_028448897.1

96. UDP-N-acetylglucosamine diphosphorylase, EC 2.7.7.23
   N-Acetyl-D-glucosamine 1-phosphate + H+ + UTP → Diphosphate + UDP-N-acetyl-D-glucosamine  (cytosol)
   Genes: WP_028448363.1 or WP_028448897.1

97. UDP-N-acetylglucosamine 1-carboxyvinyltransferase, EC 2.5.1.7
   Phosphoenolpyruvate + UDP-N-acetyl-D-glucosamine → Phosphate + UDP-N-acetyl-3-O-(1-carboxyvinyl)-D-glucosamine  (cytosol)
   Genes: WP_028450348.1

98. UDP-N-acetylenolpyruvoylglucosamine reductase, EC 1.3.1.98
   H+ + Nicotinamide adenine dinucleotide phosphate - reduced + UDP-N-acetyl-3-O-(1-carboxyvinyl)-D-glucosamine → Nicotinamide adenine dinucleotide phosphate + UDP-N-acetylmuramate  (cytosol)
   Genes: WP_034619004.1

99. UDP-N-acetylmuramoyl-L-alanine synthetase, EC 6.3.2.8
   L-Alanine + ATP + UDP-N-acetylmuramate → ADP + H+ + Phosphate + UDP-N-acetylmuramoyl-L-alanine  (cytosol)
   Genes: WP_028450232.1

100. UDP-N-acetylmuramoyl-L-alanyl-D-glutamate synthetase, EC 6.3.2.9
   ATP + D-Glutamate + UDP-N-acetylmuramoyl-L-alanine → ADP + H+ + Phosphate + UDP-N-acetylmuramoyl-L-alanyl-D-glutamate  (cytosol)
   Genes: WP_028450235.1

101. UDP-N-acetylmuramoyl-L-alanyl-D-glutamyl-meso-2,6-diaminopimelate synthetase, EC 6.3.2.13
   Meso-2,6-Diaminoheptanedioate + ATP + UDP-N-acetylmuramoyl-L-alanyl-D-glutamate → ADP + H+ + Phosphate + UDP-N-acetylmuramoyl-L-alanyl-D-gamma-glutamyl-meso-2,6-diaminopimelate  (cytosol)
   Genes: WP_028450238.1

102. Alpha-D-glucose cytidylyltransferase, EC 2.7.7.33
   CTP + D-Glucose 1-phosphate + H+ ⇌ Diphosphate + CDP-glucose  (cytosol)

103. CDP glucose 4 6 dehydratase, EC 4.2.1.45
   CDP-glucose → H2O + CDP-4-dehydro-6-deoxy-D-glucose  (cytosol)

104. CDP 4 dehydro 6 deoxyglucose reductase
   H+ + Nicotinamide adenine dinucleotide - reduced + CDP-4-dehydro-6-deoxy-D-glucose → H2O + Nicotinamide adenine dinucleotide + CDP-4-dehydro-3-6-dideoxy-D-glucose  (cytosol)

105. CDP abequose synthase
   H+ + Nicotinamide adenine dinucleotide - reduced + CDP-4-dehydro-3-6-dideoxy-D-glucose → Nicotinamide adenine dinucleotide + CDP-abequose  (cytosol)

106. Glucose-1-phosphate thymidylyltransferase, EC 2.7.7.24
   DTTP + D-Glucose 1-phosphate + H+ → DTDPglucose + Diphosphate  (cytosol)
   Genes: WP_028448690.1

107. DTDPglucose 4,6-dehydratase, EC 4.2.1.46
   DTDPglucose → DTDP-4-dehydro-6-deoxy-D-glucose + H2O  (cytosol)
   Genes: WP_028448689.1 or WP_028448696.1

108. DTDP-4-dehydrorhamnose 3,5-epimerase, EC 5.1.3.13
   DTDP-4-dehydro-6-deoxy-D-glucose → DTDP-4-dehydro-6-deoxy-L-mannose  (cytosol)
   Genes: WP_084414428.1

109. DTDP-4-dehydrorhamnose reductase, EC 1.1.1.133
   DTDP-4-dehydro-6-deoxy-L-mannose + H+ + Nicotinamide adenine dinucleotide phosphate - reduced → DTDP-L-rhamnose + Nicotinamide adenine dinucleotide phosphate  (cytosol)
   Genes: WP_051258663.1

110. UTP-glucose-1-phosphate uridylyltransferase (irreversible), EC 2.7.7.9
   D-Glucose 1-phosphate + H+ + UTP → Diphosphate + UDPglucose  (cytosol)
   Genes: WP_028450906.1

111. UDPglucose 6-dehydrogenase, EC 1.1.1.22
   H2O + 2 Nicotinamide adenine dinucleotide + UDPglucose → 3 H+ + 2 Nicotinamide adenine dinucleotide - reduced + UDP-D-glucuronate  (cytosol)
   Genes: WP_028449246.1 or WP_084414419.1

112. Glutamine-fructose-6-phosphate transaminase, EC 2.6.1.16
   D-Fructose 6-phosphate + L-Glutamine → D-Glucosamine 6-phosphate + L-Glutamate  (cytosol)
   Genes: WP_028449225.1

113. Phosphoglucosamine mutase, EC 5.4.2.10
   D-Glucosamine 1-phosphate ⇌ D-Glucosamine 6-phosphate  (cytosol)
   Genes: WP_028449144.1

114. Glutamate racemase, EC 5.1.1.3
   D-Glutamate ⇌ L-Glutamate  (cytosol)
   Genes: WP_028449091.1

115. Myo-inositol 1-phosphatase, EC 3.1.3.25
   H2O + 1D-myo-Inositol 1-phosphate → Myo-Inositol + Phosphate  (cytosol)
   Genes: WP_028449416.1 or WP_028450450.1 or WP_034618607.1

116. Murein polymerizing transglycosylase
   2 Undecaprenyl-diphospho-N-acetylmuramoyl-(N-acetylglucosamine)-L-ala-D-glu-meso-2,6-diaminopimeloyl-D-ala-D-ala → 2 H+ + Two linked disacharide pentapeptide murein units (uncrosslinked, middle of chain) + 2 Undecaprenyl diphosphate  (extracellular space)
   Genes: WP_028448549.1

117. Murein crosslinking transpeptidase 1A:(A2pm->D-ala) (periplasm)
   Two linked disacharide pentapeptide murein units (uncrosslinked, middle of chain) → D-Alanine + Two disacharide linked murein units, pentapeptide crosslinked tetrapeptide (A2pm->D-ala) (middle of chain)  (extracellular space)
   Genes: WP_028448549.1

118. Murein crosslinking transpeptidase 1B:(A2pm->A2pm) (periplasm)
   Two linked disacharide pentapeptide murein units (uncrosslinked, middle of chain) → D-Alanyl-D-alanine + Two disacharide linked murein units, pentapeptide corsslinked tripeptide (A2pm->A2pm) (middle of chain)  (extracellular space)
   Genes: WP_028448549.1

119. Murein polymerizing transglycosylase 2 (three linked units)
   Two linked disacharide pentapeptide murein units (uncrosslinked, middle of chain) + Undecaprenyl-diphospho-N-acetylmuramoyl-(N-acetylglucosamine)-L-ala-D-glu-meso-2,6-diaminopimeloyl-D-ala-D-ala → H+ + Three linked disacharide pentapeptide murein units (uncrosslinked, middle of chain) + Undecaprenyl diphosphate  (extracellular space)
   Genes: WP_028448549.1

120. Murein crosslinking transpeptidase 1A:(A2pm->D-ala) (periplasm)
   Three linked disacharide pentapeptide murein units (uncrosslinked, middle of chain) → 2 D-Alanine + Three disacharide linked murein units (pentapeptide crosslinked tetrapeptide (A2pm->D-ala) tetrapeptide corsslinked tetrapeptide (A2pm->D-ala)) (middle of chain)  (extracellular space)
   Genes: WP_028448549.1

121. O-antigen Acetyl-Transferase
   Acetyl-CoA + Undecaprenyl diphosphate galactose-rhamnose-mannose-abequose → Coenzyme A + Undecaprenyl diphosphate galactose-rhamnose-mannose-abequose-acetyl  (cytosol)

122. Undecaprenyl-diphosphatase
   H2O + Undecaprenyl diphosphate → H+ + Phosphate + Undecaprenyl phosphate  (cytosol)
   Genes: WP_028448307.1

123. Undecaprenyl phosphate 4-amino-4-deoxy L-arabinose synthase
   Undecaprenyl phosphate + Uridine 5''-diphospho-{beta}-4-deoxy-4-amino-L-arabinose → Undecaprenyl phosphate-4-amino-4-deoxy-L-arabinose + UDP  (cytosol)
   Genes: WP_028448700.1